Bacillus sp. SG20001

Carbohydrate-active enzymes of this genome, by CAZy family (locus or protein name [GenBank protein]).
Taxonomy ID: 3074204
Lineage: cellular organisms; Bacteria; Bacillati; Bacillota; Bacilli; Caryophanales; Bacillaceae; Bacillus; unclassified Bacillus (in: firmicutes)
Glycoside Hydrolases (GH) in 39 proteins; GlycosylTransferases (GT) in 36 proteins; Polysaccharide Lyases (PL) in 2 proteins; Carbohydrate Esterases (CE) in 11 proteins; Carbohydrate-Binding Modules (CBM) in 15 proteins

GH1
  RHP70_19230 [WNF50775.1]
  RHP70_09610 [WNF52630.1]
  RHP70_19320 (BglA) [WNF52799.1]
  RHP70_18910 [WNF50715.1]
  RHP70_01315 [WNF51089.1]
  RHP70_18785 [WNF50691.1]
  RHP70_11580 [WNF49352.1]
GH3
  RHP70_01005 [WNF51033.1]
GH4
  RHP70_03570 [WNF51503.1]
  RHP70_18610 [WNF50657.1]
  RHP70_09695 [WNF52647.1]
  RHP70_03600 [WNF51509.1]
GH5
  RHP70_08560 [WNF52430.1]
GH9+CBM3
  RHP70_08545 [WNF52427.1]
GH10
  RHP70_08555 [WNF52429.1]
GH11
  RHP70_10105 [WNF49067.1]
GH13
  RHP70_03920 (TreC) [WNF51570.1]
GH16
  RHP70_02785 [WNF51360.1]
GH23
  RHP70_05805 [WNF51912.1]
  RHP70_10195 [WNF49085.1]
GH28
  RHP70_16165 [WNF50189.1]
GH30
  RHP70_09640 [WNF52636.1]
GH32
  RHP70_18380 [WNF50612.1]
GH33
  RHP70_16125 [WNF50181.1]
GH38
  RHP70_01345 (MngB) [WNF51095.1]
GH42
  RHP70_19150 [WNF50759.1]
GH43+CBM6
  RHP70_09645 [WNF52637.1]
GH43+CBM91
  RHP70_10125 [WNF49071.1]
GH48
  RHP70_08550 [WNF52428.1]
GH51
  RHP70_13735 [WNF49753.1]
GH53
  RHP70_19145 [WNF50758.1]
GH73
  RHP70_17365 [WNF50419.1]
GH105
  RHP70_14480 [WNF49898.1]
GH126
  RHP70_02415 [WNF51299.1]
GH171
  RHP70_01000 [WNF51032.1]
GHnc
  RHP70_06230 [WNF51992.1]
  RHP70_15075 [WNF49986.1]
  RHP70_13260 [WNF49667.1]
GT1
  RHP70_16730 [WNF50296.1]
GT2
  RHP70_03710 [WNF51530.1]
  RHP70_17450 [WNF50436.1]
  RHP70_18340 [WNF50604.1]
  RHP70_17035 [WNF50355.1]
  RHP70_16630 [WNF50277.1]
  RHP70_04270 [WNF51637.1]
  RHP70_02430 [WNF51302.1]
  RHP70_16645 [WNF50280.1]
  RHP70_17245 [WNF50395.1]
  RHP70_18120 [WNF50563.1]
  RHP70_18295 [WNF50596.1]
  RHP70_03655 [WNF51519.1]
  RHP70_14640 [WNF49926.1]
  RHP70_10445 [WNF49133.1]
GT4
  RHP70_16640 [WNF50279.1]
  RHP70_16650 [WNF50281.1]
  RHP70_17270 [WNF50400.1]
  RHP70_17240 [WNF52783.1]
  RHP70_10865 (BshA) [WNF49212.1]
GT26
  RHP70_17355 [WNF50417.1]
GT28
  RHP70_07830 (MurG) [WNF52292.1]
  RHP70_10610 [WNF49165.1]
GT51
  RHP70_05165 [WNF51788.1]
  RHP70_18070 [WNF50554.1]
  RHP70_15370 [WNF50041.1]
  RHP70_10800 [WNF49199.1]
GT119
  RHP70_07825 (SpovE) [WNF52291.1]
  RHP70_07635 (FtsW) [WNF52257.1]
  RHP70_18415 [WNF50619.1]
  RHP70_14940 (RodA) [WNF49961.1]
  RHP70_14945 (FtsW) [WNF49962.1]
GT122
  RHP70_16635 [WNF50278.1]
GTnc
  RHP70_03650 [WNF51518.1]
  RHP70_03660 [WNF51520.1]
  RHP70_18265 [WNF50590.1]
PL1
  RHP70_18670 [WNF52795.1]
PL9
  RHP70_18595 [WNF50654.1]
CE4
  RHP70_16695 [WNF50290.1]
  RHP70_00960 (PdaB) [WNF51029.1]
  RHP70_04015 (PdaA) [WNF51588.1]
  RHP70_08680 [WNF52454.1]
  RHP70_12520 [WNF49528.1]
  RHP70_12560 [WNF49535.1]
CE7
  RHP70_01840 [WNF51190.1]
CE8
  RHP70_10010 [WNF49049.1]
CE9
  RHP70_16940 (NagA) [WNF50336.1]
CE12
  RHP70_04155 [WNF51614.1]
CE14
  RHP70_10870 (Bshb1) [WNF49213.1]
CBM50
  RHP70_06545 [WNF52049.1]
  RHP70_07245 [WNF52185.1]
  RHP70_06235 [WNF51993.1]
  RHP70_13080 (SafA) [WNF49632.1]
  RHP70_11180 [WNF49274.1]
  RHP70_13460 [WNF49703.1]
  RHP70_15070 [WNF49985.1]
  RHP70_11145 [WNF49267.1]
CBM50+CBM50
  RHP70_04865 [WNF51731.1]
  RHP70_10225 [WNF49090.1]
CBM50+CBM50+CBM50+CBM50
  RHP70_10310 [WNF49106.1]
CBM50+CBM50+GH18
  RHP70_00120 [WNF50889.1]